Polypeptide chain elongation in Bradyrhizobium nanningense

Class: Protein biosynthesis. Proteins placed by automatic annotation (unreviewed entries).

Other members. Genes: efp (XH99_32165, A0A4V1L163)
